UBQ1
Organism: Arabidopsis thaliana

Receptors in cell-cell communication lists:
1. ANX1 (Receptor-like protein kinase ANXUR1): listed by PlantPhoneDB; from orthologs
2. ANX2 (Receptor-like protein kinase ANXUR2): listed by PlantPhoneDB; from orthologs
3. AT1G16260: listed by PlantPhoneDB; from orthologs
4. AT1G17910: listed by PlantPhoneDB; from orthologs
5. AT1G19390: listed by PlantPhoneDB; from orthologs
6. AT1G25390: listed by PlantPhoneDB; from orthologs
7. AT1G69730: listed by PlantPhoneDB; from orthologs
8. AT1G69910: listed by PlantPhoneDB; from orthologs
9. AT2G21480: listed by PlantPhoneDB; from orthologs
10. AT2G23200: listed by PlantPhoneDB; from orthologs
11. AT2G23450: listed by PlantPhoneDB; from orthologs
12. AT2G39360: listed by PlantPhoneDB; from orthologs
13. AT3G25490: listed by PlantPhoneDB; from orthologs
14. AT3G53840: listed by PlantPhoneDB; from orthologs
15. AT4G31100: listed by PlantPhoneDB; from orthologs
16. AT4G31110: listed by PlantPhoneDB; from orthologs
17. AT4G39110: listed by PlantPhoneDB; from orthologs
18. AT5G02070: listed by PlantPhoneDB; from orthologs
19. AT5G24010: listed by PlantPhoneDB; from orthologs
20. AT5G38990: listed by PlantPhoneDB; from orthologs
21. AT5G39000: listed by PlantPhoneDB; from orthologs
22. AT5G39020: listed by PlantPhoneDB; from orthologs
23. AT5G39030: listed by PlantPhoneDB; from orthologs
24. AT5G61350: listed by PlantPhoneDB; from orthologs
25. AT5G66790: listed by PlantPhoneDB; from orthologs
26. FER (Receptor-like protein kinase FERONIA): listed by PlantPhoneDB; from orthologs
27. HERK1 (Receptor-like protein kinase HERK 1): listed by PlantPhoneDB; from orthologs
28. HERK2: listed by PlantPhoneDB; from orthologs
29. RFO1: listed by PlantPhoneDB; from orthologs
30. THE1 (Receptor-like protein kinase THESEUS 1): listed by PlantPhoneDB; from orthologs
31. WAK1 (Wall-associated receptor kinase 1): listed by PlantPhoneDB; from orthologs
32. WAK2 (Wall-associated receptor kinase 2): listed by PlantPhoneDB; from orthologs
33. WAK3 (Wall-associated receptor kinase 3): listed by PlantPhoneDB; from orthologs
34. WAK4 (Wall-associated receptor kinase 4): listed by PlantPhoneDB; from orthologs
35. WAK5 (Wall-associated receptor kinase 5): listed by PlantPhoneDB; from orthologs
36. WAKL1 (Wall-associated receptor kinase-like 1): listed by PlantPhoneDB; from orthologs
37. WAKL10 (Wall-associated receptor kinase-like 10): listed by PlantPhoneDB; from orthologs
38. WAKL2 (Wall-associated receptor kinase-like 2): listed by PlantPhoneDB; from orthologs
39. WAKL3 (Wall-associated receptor kinase-like 3): listed by PlantPhoneDB; from orthologs
40. WAKL4 (Wall-associated receptor kinase-like 4): listed by PlantPhoneDB; from orthologs
41. WAKL5 (Wall-associated receptor kinase-like 5): listed by PlantPhoneDB; from orthologs
42. WAKL6 (Wall-associated receptor kinase-like 6): listed by PlantPhoneDB; from orthologs